A KEGG organism pathway
Organism: Nitrobacter sp. CN101
Genes are placed on KEGG's reference pathway by orthology. The organism may not use every step.
Only part of this genome's gene assignments is listed here.

## Reactions
Poly-beta-hydroxybutyrate <=> (R)-3-((R)-3-Hydroxybutanoyloxy)butanoate. Poly-beta-hydroxybutyrate + H2O <=> Poly[(R)-3-hydroxybutanoate]x + (R)-3-((R)-3-Hydroxybutanoyloxy)butanoate (R05118, EC 3.1.1.75). Catalysed by poly(3-hydroxybutyrate) depolymerase: phaZ (NvuCN101_00230).

The pathway described above: Butanoate metabolism - Nitrobacter sp. CN101
KEGG pathway nitr00650
Class: Metabolism > Carbohydrate metabolism
